A KEGG organism pathway
Organism: Oenococcus sp. UCMA 16435 (Prokaryotes > Bacteria > Bacilli > Oenococcus)
Derived from the reference map by orthology, which does not show that the pathway is active here.

[Reactions]
L-Alanine <=> D-Alanine (R00401, EC 5.1.1.1). Catalysed by alanine racemase: alr (DSM07_04140).
D-Alanine => D-Alanyl-D-alanine. ATP + 2 D-Alanine <=> ADP + Orthophosphate + D-Alanyl-D-alanine (R01150, EC 6.3.2.4). Catalysed by D-alanine-D-alanine ligase: DSM07_02565.
D-Alanine => O-D-Alanyl-poly(ribitol phosphate). ATP + D-Alanine + Poly(ribitol phosphate) <=> AMP + Diphosphate + O-D-Alanyl-poly(ribitol phosphate) (R02718, EC 6.1.1.13). Catalysed by D-alanine--poly(phosphoribitol) ligase subunit 1: dltA (DSM07_06960); D-alanine--poly(phosphoribitol) ligase subunit 2: dltC (DSM07_06970).
L-Aspartate <=> D-Aspartate (R00491, EC 5.1.1.13). Catalysed by aspartate racemase: DSM07_06610.
D-Glutamine => D-Glutamate. D-Glutamine + H2O <=> D-Glutamate + Ammonia (R01579, EC 3.5.1.2). Catalysed by phosphoribosylformylglycinamidine synthase subunit PurQ / glutaminase: purQ (DSM07_10135).
D-Glutamate => UDP-N-acetylmuramoyl-L-alanyl-D-glutamate. ATP + UDP-N-acetylmuramoyl-L-alanine + D-Glutamate <=> ADP + Orthophosphate + UDP-N-acetylmuramoyl-L-alanyl-D-glutamate (R02783, EC 6.3.2.9). Catalysed by UDP-N-acetylmuramoylalanine--D-glutamate ligase: DSM07_10070.
N-Acetyl-D-glutamate <=> N-Acetyl-L-glutamate (R13097, EC 5.1.1.25). Catalysed by L-Ala-D/L-Glu epimerase / N-acetyl-D-glutamate racemase: DSM07_00320.
L-Glutamate <=> D-Glutamate (R00260, EC 5.1.1.3). Catalysed by glutamate racemase: murI (DSM07_02525).
D-Serine <=> Pyruvate. D-Serine <=> Pyruvate + Ammonia (R00221, EC 4.3.1.18). Catalysed by D-serine dehydratase: DSM07_02640.
meso-2,6-Diaminoheptanedioate => L-Lysine. meso-2,6-Diaminoheptanedioate <=> L-Lysine + CO2 (R00451, EC 4.1.1.20). Catalysed by diaminopimelate decarboxylase: lysA (DSM07_02095).

Name of this pathway: D-Amino acid metabolism - Oenococcus sp. UCMA 16435
KEGG pathway oen00470
Class: Metabolism > Metabolism of other amino acids
